# Pear1
Organism: Rattus norvegicus (translated from human by orthology)
Identifier: E9PTZ1

Regulation collected from pathway and interaction resources:
1. Cadm3 acts on Pear1 [Cellinker; PMID 32589946]
2. Fcer1a (High affinity immunoglobulin epsilon receptor subunit alpha) acts on Pear1 [Cellinker; PMID 32589946]